(R)-mevalonate degradation in Flavobacterium zepuense

Class: Metabolic intermediate metabolism. Proteins placed by automatic annotation (unreviewed entries).

Sub-pathway: (S)-3-hydroxy-3-methylglutaryl-CoA from (R)-mevalonate
Step 1 of 1: hydroxymethylglutaryl-CoA reductase (EC 1.1.1.88). Genes: FMM05_03560 (A0A552V7P1)
  (R)-mevalonate + 2 NAD(+) + CoA = (3S)-3-hydroxy-3-methylglutaryl-CoA + 2 NADH + 2 H(+) [RHEA:14833]
